ethylene biosynthesis I (plants)

Organism: Nelumbo nucifera
Source: SacredlotusCyc enzyme list, placed on PMN pathways by enzyme name (computationally predicted pathway/genome database)

Reactions in order:
1. ATP + L-methionine + H2O => S-adenosyl-L-methionine + phosphate + diphosphate (EC 2.5.1.6; S-ADENMETSYN-RXN)
   enzyme: methionine adenosyltransferase, encoded by LOC104586311, LOC104611256, LOC104604526, LOC104607120
2. S-adenosyl-L-methionine => H+ + S-methyl-5'-thioadenosine + 1-aminocyclopropane-1-carboxylate (EC 4.4.1.14; 4.4.1.14-RXN)
   enzyme: 1-aminocyclopropane-1-carboxylate synthase, encoded by LOC104610924, LOC104600214, LOC104611873, LOC104600772, LOC104613052, LOC104604621, LOC104591223, LOC104609198
3. H+ + L-ascorbate + 1-aminocyclopropane-1-carboxylate + dioxygen => 2 H2O + ethene + dehydroascorbate + hydrogen cyanide + CO2 (EC 1.14.17.4; ETHYL-RXN)
   enzyme: 1-aminocyclopropane-1-carboxylate oxidase, encoded by LOC104586595, LOC104610455, LOC104600753, LOC104594112, LOC104605834, LOC104606504, LOC104606667, LOC104606969

Genes (20): LOC104586311, LOC104611256, LOC104604526, LOC104607120, LOC104610924, LOC104600214, LOC104611873, LOC104600772, LOC104613052, LOC104604621, LOC104591223, LOC104609198, LOC104586595, LOC104610455, LOC104600753, LOC104594112, LOC104605834, LOC104606504, LOC104606667, LOC104606969

Identifier: ETHYL-PWY
Synonyms: ethene biosynthesis from methionine
Pathway class: Ethene Biosynthesis
Evidence in the reference record: experimental
References: PMID 19947911

Summary (from the reference record of this pathway):
General Information: Bacteria, fungi, and plants produce ethylene. In plants, ethylene is an important hormone that regulates plant growth and development. It is well-known as a fruit-ripening hormone and is biologically active in trace amounts. Ethylene also plays a general role as a growth inhibitor in promoting leaf and flower senescence and abscission. In plants, methionine is the only known precursor of ethylene biosynthesis. Ethylene is synthesized from methionine through intermediates S-adenosyl-methionine (SAM) and aminocyclopropane-carboxylate (ACC). Ethylene synthesis can be induced by environmental stress and other plant growth hormones such as auxin. Its production and action can be inhibited by specific ethylene inhibitors such as silver and high concentration of CO2.
